# Protein biosynthesis > translation elongation > eEF2 mRNA-translocation factor activity

Organism: Lonicera japonica
Source: MapMan bin assignment (PLAZA 5.0)

Protein biosynthesis > translation elongation > eEF2 mRNA-translocation factor activity > mRNA-translocation factor (eEF2) (2):
Lj8A188T55 Lj1A906T50

Protein biosynthesis > translation elongation > eEF2 mRNA-translocation factor activity > regulatory eEF2 diphthamide-modification (9):
- Lj4C53T13
- Lj3A157G51
- Lj3P736T14
- Lj8A319T61
- Lj4A797T61
- Lj2A44T74
- Lj1A1057T27
- Lj5A205T66
- Lj3C19G0

Identifier: 17.5.2
Parent bin: Protein biosynthesis > translation elongation
Child terms with annotated genes: Protein biosynthesis > translation elongation > eEF2 mRNA-translocation factor activity > mRNA-translocation factor (eEF2) (2); Protein biosynthesis > translation elongation > eEF2 mRNA-translocation factor activity > regulatory eEF2 diphthamide-modification (9)
